Cysteine Metabolism in Psychroflexus salarius DSM 25661
Subsystem of EMBL GEMs Psychroflexus salarius DSM 25661, a genome-scale metabolic model of Psychroflexus salarius DSM 25661. It holds 11 reactions and 20 genes.
The model file names no subsystems; reactions are grouped by the subsystem or pathway that their identifiers have in BiGG, VMH, KEGG or MetaCyc, so a group may be only a fragment of its pathway.

reaction | equation | compartment | EC | gene rule | PMID
AMPTASECG: Alanyl aminopeptidase (cys-gly) | Cys-Gly + H2O -> L-Cysteine + Glycine | cytosol | 3.4.13.18 | WP_073191122.1 or WP_073191776.1 or WP_073191785.1 or WP_073192003.1 | -
CYSDS: Cysteine Desulfhydrase | L-Cysteine + H2O -> Hydrogen sulfide + Ammonium + Pyruvate | cytosol | 4.4.1.8 | WP_073192502.1 or WP_073193640.1 | -
CYSS: Cysteine synthase | O-Acetyl-L-serine + Hydrogen sulfide -> Acetate + L-Cysteine + H+ | cytosol | 2.5.1.65 | WP_073190280.1 or WP_073191787.1 | -
SADT2: Sulfate adenyltransferase | ATP + GTP + H2O + Sulfate -> Adenosine 5'-phosphosulfate + GDP + Phosphate + Diphosphate | cytosol | 2.7.7.4 | WP_073193331.1 or (WP_073192432.1 and WP_073192434.1) | -
ADSK: Adenylyl-sulfate kinase | Adenosine 5'-phosphosulfate + ATP -> ADP + H+ + 3'-Phosphoadenylyl sulfate | cytosol | 2.7.1.25 | WP_073192436.1 or WP_073193372.1 or (WP_073192432.1 and WP_073192434.1) | -
PAPSR: Phosphoadenylyl-sulfate reductase (thioredoxin) | 3'-Phosphoadenylyl sulfate + Reduced thioredoxin -> 2 H+ + Adenosine 3',5'-bisphosphate + Sulfite + Oxidized thioredoxin | cytosol | 1.8.4.8 | WP_073190511.1 or WP_073193375.1 or WP_073193576.1 | -
BPNT: 3',5'-bisphosphate nucleotidase | H2O + Adenosine 3',5'-bisphosphate -> AMP + Phosphate | cytosol | 3.1.3.7 | WP_073192438.1 or WP_073193206.1 | -
SULR: Sulfite reductase  NADPH2 | 5 H+ + 3 Nicotinamide adenine dinucleotide phosphate - reduced + Sulfite -> 3 H2O + Hydrogen sulfide + 3 Nicotinamide adenine dinucleotide phosphate | cytosol | 1.8.1.2 | WP_073193537.1 | -
SERAT: Serine O-acetyltransferase | Acetyl-CoA + L-Serine <-> O-Acetyl-L-serine + Coenzyme A | cytosol | 2.3.1.30 | WP_073191789.1 | -
SLCYSS: O-acetyl-L-serine sulfhydrylase | O-Acetyl-L-serine + Thiosulfate -> Acetate + S-Sulfo-L-cysteine | cytosol | 2.5.1.47 | WP_073191787.1 | -
SCYSSL: S-sulfo-L-cysteine sulfite lyase | 2 Reduced glutathione + S-Sulfo-L-cysteine -> L-Cysteine + Oxidized glutathione + H+ + Sulfite | cytosol | - | - | -

Genes: WP_073192436.1, WP_073193372.1, WP_073192432.1, WP_073192434.1, WP_073191122.1, WP_073191776.1, WP_073191785.1, WP_073192003.1, WP_073192438.1, WP_073193206.1, WP_073192502.1, WP_073193640.1, WP_073190280.1, WP_073191787.1, WP_073190511.1, WP_073193375.1, WP_073193576.1, WP_073193331.1, WP_073191789.1, WP_073193537.1